Organism: Acetobacter pomorum. Proteins placed by automatic annotation (unreviewed entries).

Sub-pathway: phosphatidylethanolamine from CDP-diacylglycerol
Step 2 of 2: phosphatidylserine decarboxylase (EC 4.1.1.65). Genes: psd (CSR02_07310, A0A2G4RCX7)
  a 1,2-diacyl-sn-glycero-3-phospho-L-serine + H(+) = a 1,2-diacyl-sn-glycero-3-phosphoethanolamine + CO2 [RHEA:20828]

Pathway: phosphatidylethanolamine biosynthesis (phospholipid metabolism) in Acetobacter pomorum.
